Pyridoxal 5'-phosphate salvage in Bartonella fuyuanensis

Class: Cofactor metabolism. Proteins placed by automatic annotation (unreviewed entries).

Sub-pathway: pyridoxal 5'-phosphate from pyridoxine 5'-phosphate
Step 1 of 1: pyridoxal 5'-phosphate synthase (EC 1.4.3.5). Genes: pdxH (GGR08_001456, A0A840E5S7)
  pyridoxine 5'-phosphate + O2 = pyridoxal 5'-phosphate + H2O2 [RHEA:15149]
  pyridoxamine 5'-phosphate + O2 + H2O = pyridoxal 5'-phosphate + H2O2 + NH4(+) [RHEA:15817]
